Organism: Marinospirillum celere. Proteins placed by automatic annotation (unreviewed entries).

Sub-pathway: dimethylallyl diphosphate from (2E)-4-hydroxy-3-methylbutenyl diphosphate
Step 1 of 1: 4-hydroxy-3-methylbut-2-enyl diphosphate reductase (EC 1.17.7.4). Genes: ispH (SAMN05660443_2051, A0A1I1I4A2)
  dimethylallyl diphosphate + 2 oxidized [2Fe-2S]-[ferredoxin] + H2O = (2E)-4-hydroxy-3-methylbut-2-enyl diphosphate + 2 reduced [2Fe-2S]-[ferredoxin] + 2 H(+) [RHEA:24825]
  isopentenyl diphosphate + 2 oxidized [2Fe-2S]-[ferredoxin] + H2O = (2E)-4-hydroxy-3-methylbut-2-enyl diphosphate + 2 reduced [2Fe-2S]-[ferredoxin] + 2 H(+) [RHEA:24488]

Pathway: dimethylallyl diphosphate biosynthesis (isoprenoid biosynthesis) in Marinospirillum celere.
